Fatty acids biosynthesis in Janthinobacterium Marseille

Genome GCF_000013625.1 (Betaproteobacteria); 15 of 15 orthologous groups present.

- AccA, Acetyl-CoA carboxylase alpha subunit (COG0825; EC 6.4.1.2): MMA_RS10880 (WP_012079959.1, 324 aa)
- AccB, Biotin carboxyl carrier protein (COG0511): MMA_RS15400 (WP_012080820.1, 154 aa)
- AccC, Biotin carboxylase (COG0439; EC 6.3.4.14): MMA_RS15405 (WP_012080821.1, 453 aa)
- AccD, Acetyl-CoA carboxylase beta subunit (COG0777; EC 6.4.1.2): MMA_RS00555 (WP_011979332.1, 299 aa), MMA_RS11175 (WP_012080015.1, 290 aa), MMA_RS13295 (WP_012080413.1, 299 aa)
- FabD, Malonyl CoA-acyl carrier protein transacylase (COG0331; EC 2.3.1.39): MMA_RS00575 (WP_041296294.1, 304 aa), MMA_RS07055 (WP_012079214.1, 310 aa), MMA_RS13275 (WP_012080409.1, 315 aa)
- FabH, 3-oxoacyl-[acyl-carrier-protein] synthase III (COG0332; EC 2.3.1.41;EC 2.3.1.180): MMA_RS07050 (WP_012079213.1, 328 aa)
- FabG, 3-oxoacyl-[acyl-carrier-protein] reductase (COG1028; EC 1.1.1.100): MMA_RS02850 (WP_012078414.1, 259 aa), MMA_RS02905 (WP_012078420.1, 246 aa), MMA_RS03600 (WP_012078555.1, 249 aa), MMA_RS04665 (WP_041296387.1, 249 aa), MMA_RS04775 (WP_238380037.1, 280 aa), MMA_RS05045 (WP_012078835.1, 236 aa), MMA_RS07060 (WP_012079215.1, 247 aa), MMA_RS07695 (WP_041296934.1, 258 aa), MMA_RS07715 (WP_012079339.1, 264 aa), MMA_RS09630 (WP_012079713.1, 249 aa), MMA_RS10440 (WP_012079871.1, 246 aa), MMA_RS12065 (WP_012080176.1, 247 aa), MMA_RS12850 (WP_012080330.1, 258 aa), MMA_RS13000 (WP_012080358.1, 248 aa), MMA_RS17785 (WP_012081272.1, 259 aa)
- FabA, 3-hydroxymyristoyl/3-hydroxydecanoyl-[acyl carrier protein] dehydratase (COG0764; EC 4.2.1.59): MMA_RS10585 (WP_041296526.1, 156 aa)
- FabI, Enoyl-[acyl-carrier-protein] reductase (COG0623; EC 1.3.1.9): MMA_RS06260 (WP_012079060.1, 262 aa)
- FabB, 3-oxoacyl-[acyl-carrier-protein] synthase (COG0304; EC 2.3.1.41): MMA_RS04790 (WP_012078783.1, 438 aa), MMA_RS05305 (WP_012078877.1, 437 aa), MMA_RS07070 (WP_012079216.1, 413 aa)
- PaaJ, Acetyl-CoA acetyltransferase (COG0183; EC 2.3.1.9): MMA_RS02900 (WP_012078419.1, 391 aa), MMA_RS15970 (WP_012080932.1, 398 aa)
- FadB, 3-hydroxyacyl-CoA dehydrogenase (COG1250; EC 1.1.1.35): MMA_RS15975 (WP_012080933.1, 795 aa)
- CaiD, Enoyl-CoA hydratase/carnithine racemase (COG1024; EC 4.2.1.17;EC 4.2.1.149): MMA_RS01240 (WP_012078105.1, 258 aa), MMA_RS07200 (WP_041296445.1, 259 aa), MMA_RS15975 (WP_012080933.1, 795 aa), MMA_RS17385 (WP_041297192.1, 363 aa)
- CaiA, Acyl-CoA dehydrogenase (COG1960; EC 1.3.99.-): MMA_RS01325 (WP_012078116.1, 437 aa), MMA_RS01400 (WP_012078131.1, 425 aa), MMA_RS03065 (WP_012078451.1, 596 aa), MMA_RS12105 (WP_012080184.1, 547 aa), MMA_RS13605 (WP_012080472.1, 417 aa), MMA_RS15980 (WP_012080934.1, 596 aa)
- AcpP, Acyl carrier protein (COG0236): MMA_RS07065 (WP_009664389.1, 79 aa)
